Pathway: Lipoic acid metabolism - Vibrio coralliilyticus RE98
KEGG pathway vcy00785
Organism: Vibrio coralliilyticus RE98 (Prokaryotes > Bacteria > other Gammaproteobacteria > Vibrio)
Derived from the reference map by orthology, which does not show that the pathway is active here.
Class: Metabolism > Metabolism of cofactors and vitamins

Pyruvate oxidation, pyruvate => acetyl-CoA (module M00307, complete in this genome)
1) Pyruvate + Thiamin diphosphate => 2-(alpha-Hydroxyethyl)thiamine diphosphate. Pyruvate + Thiamin diphosphate <=> 2-(alpha-Hydroxyethyl)thiamine diphosphate + CO2 (R00014, EC 1.2.4.1). Catalysed by pyruvate dehydrogenase E1 component: aceE (IX92_12880).
2) 2-(alpha-Hydroxyethyl)thiamine diphosphate + Enzyme N6-(lipoyl)lysine <=> [Dihydrolipoyllysine-residue acetyltransferase] S-acetyldihydrolipoyllysine + Thiamin diphosphate (R03270, EC 1.2.4.1). Catalysed by pyruvate dehydrogenase E1 component: aceE.
3) [Dihydrolipoyllysine-residue acetyltransferase] S-acetyldihydrolipoyllysine => Acetyl-CoA + Enzyme N6-(dihydrolipoyl)lysine. Acetyl-CoA + Enzyme N6-(dihydrolipoyl)lysine <=> CoA + [Dihydrolipoyllysine-residue acetyltransferase] S-acetyldihydrolipoyllysine (R02569, EC 2.3.1.12). Catalysed by pyruvate dehydrogenase E2 component (dihydrolipoyllysine-residue acetyltransferase): aceF (IX92_12875).
- Alternative to steps 1-3: Pyruvate => Acetyl-CoA. Pyruvate + CoA + NAD+ <=> Acetyl-CoA + CO2 + NADH + H+ (R00209, EC 1.2.1.104). Catalysed by pyruvate dehydrogenase E1 component: aceE; dihydrolipoyl dehydrogenase: IX92_12870, IX92_14195; pyruvate dehydrogenase E2 component (dihydrolipoyllysine-residue acetyltransferase): aceF.
4) Enzyme N6-(dihydrolipoyl)lysine <=> Enzyme N6-(lipoyl)lysine. Enzyme N6-(dihydrolipoyl)lysine + NAD+ <=> Enzyme N6-(lipoyl)lysine + NADH + H+ (R07618, EC 1.8.1.4). Catalysed by dihydrolipoyl dehydrogenase: IX92_12870, IX92_14195.

Lipoic acid biosynthesis, plants and bacteria, octanoyl-ACP => dihydrolipoyl-E2/H (module M00881, complete in this genome)
1) Octanoyl-[acp] => [Lipoyl-carrier protein E2]-N6-octanoyl-L-lysine. Octanoyl-[acp] + Lipoyl-carrier protein E2 <=> [Lipoyl-carrier protein E2]-N6-octanoyl-L-lysine + Acyl-carrier protein (R12427, EC 2.3.1.181). Catalysed by lipoyl(octanoyl) transferase: IX92_11630.
2) [Lipoyl-carrier protein E2]-N6-octanoyl-L-lysine => Enzyme N6-(dihydrolipoyl)lysine. [Lipoyl-carrier protein E2]-N6-octanoyl-L-lysine + [Fe-S] cluster scaffold protein carrying a [4Fe-4S]2+ cluster + 2 S-Adenosyl-L-methionine + 2 Reduced [2Fe-2S] ferredoxin + 8 H+ <=> Enzyme N6-(dihydrolipoyl)lysine + [Fe-S] cluster scaffold protein + 2 Hydrogen sulfide + 4 Fe2+ + 2 L-Methionine + 2 5'-Deoxyadenosine + 2 Oxidized [2Fe-2S] ferredoxin (R12423, EC 2.8.1.8). Catalysed by lipoyl synthase: IX92_11635.
3) From the substrate of step 1: Octanoyl-[acp] => [Glycine cleavage system H]-N6-octanoyl-L-lysine. Octanoyl-[acp] + Glycine cleavage system H <=> [Glycine cleavage system H]-N6-octanoyl-L-lysine + Acyl-carrier protein (R12428, EC 2.3.1.181). Catalysed by lipoyl(octanoyl) transferase: IX92_11630.
4) [Glycine cleavage system H]-N6-octanoyl-L-lysine => Dihydrolipoylprotein. [Glycine cleavage system H]-N6-octanoyl-L-lysine + [Fe-S] cluster scaffold protein carrying a [4Fe-4S]2+ cluster + 2 S-Adenosyl-L-methionine + 2 Reduced [2Fe-2S] ferredoxin + 8 H+ <=> Dihydrolipoylprotein + [Fe-S] cluster scaffold protein + 2 Hydrogen sulfide + 4 Fe2+ + 2 L-Methionine + 2 5'-Deoxyadenosine + 2 Oxidized [2Fe-2S] ferredoxin (R12424, EC 2.8.1.8). Catalysed by lipoyl synthase: IX92_11635.

Glycine cleavage system (module M00621, complete in this genome)
1) Glycine + Lipoylprotein <=> [Protein]-S8-aminomethyldihydrolipoyllysine + CO2 (R03425, EC 1.4.4.2). Catalysed by glycine cleavage system P protein (glycine dehydrogenase): IX92_17970.
2) [Protein]-S8-aminomethyldihydrolipoyllysine + Tetrahydrofolate <=> Dihydrolipoylprotein + 5,10-Methylenetetrahydrofolate + Ammonia (R04125, EC 2.1.2.10). Catalysed by glycine cleavage system T protein (aminomethyltransferase): gcvT (IX92_17990).
3) Dihydrolipoylprotein <=> Lipoylprotein. Dihydrolipoylprotein + NAD+ <=> Lipoylprotein + NADH + H+ (R03815, EC 1.8.1.4). Catalysed by dihydrolipoyl dehydrogenase: IX92_12870, IX92_14195.
4) From the substrate of step 2: Glycine + Tetrahydrofolate => Ammonia + 5,10-Methylenetetrahydrofolate. Glycine + Tetrahydrofolate + NAD+ <=> 5,10-Methylenetetrahydrofolate + Ammonia + CO2 + NADH + H+ (R01221, EC 1.4.1.27). Catalysed by glycine cleavage system P protein (glycine dehydrogenase): IX92_17970; dihydrolipoyl dehydrogenase: IX92_12870, IX92_14195; glycine cleavage system T protein (aminomethyltransferase): gcvT.

Further reactions
- Links Enzyme N6-(dihydrolipoyl)lysine + 2-Methylpropanoyl-CoA and [Dihydrolipoyllysine-residue (2-methylpropanoyl)transferase] S-(2-methylpropanoyl)dihydrolipoyllysine. 2-Methylpropanoyl-CoA + Enzyme N6-(dihydrolipoyl)lysine <=> CoA + [Dihydrolipoyllysine-residue (2-methylpropanoyl)transferase] S-(2-methylpropanoyl)dihydrolipoyllysine (R02662, EC 2.3.1.168). Catalysed by 2-oxoisovalerate dehydrogenase E2 component (dihydrolipoyl transacylase): IX92_21160.
- Links Enzyme N6-(dihydrolipoyl)lysine + (S)-2-Methylbutanoyl-CoA and [Dihydrolipoyllysine-residue (2-methylpropanoyl)transferase] S-(2-methylbutanoyl)dihydrolipoyllysine. (S)-2-Methylbutanoyl-CoA + Enzyme N6-(dihydrolipoyl)lysine <=> CoA + [Dihydrolipoyllysine-residue (2-methylpropanoyl)transferase] S-(2-methylbutanoyl)dihydrolipoyllysine (R03174, EC 2.3.1.168). Catalysed by 2-oxoisovalerate dehydrogenase E2 component (dihydrolipoyl transacylase): IX92_21160.
- Links Enzyme N6-(dihydrolipoyl)lysine + 3-Methylbutanoyl-CoA and [Dihydrolipoyllysine-residue (2-methylpropanoyl)transferase] S-(3-methylbutanoyl)dihydrolipoyllysine. 3-Methylbutanoyl-CoA + Enzyme N6-(dihydrolipoyl)lysine <=> CoA + [Dihydrolipoyllysine-residue (2-methylpropanoyl)transferase] S-(3-methylbutanoyl)dihydrolipoyllysine (R04097, EC 2.3.1.168). Catalysed by 2-oxoisovalerate dehydrogenase E2 component (dihydrolipoyl transacylase): IX92_21160.
- 2-Oxoglutarate + Thiamin diphosphate => 3-Carboxy-1-hydroxypropyl-ThPP. 2-Oxoglutarate + Thiamin diphosphate <=> 3-Carboxy-1-hydroxypropyl-ThPP + CO2 (R00621, EC 1.2.4.2). Catalysed by 2-oxoglutarate dehydrogenase E1 component: IX92_03220.
- 3-Carboxy-1-hydroxypropyl-ThPP + Enzyme N6-(lipoyl)lysine <=> [Dihydrolipoyllysine-residue succinyltransferase] S-succinyldihydrolipoyllysine + Thiamin diphosphate (R03316, EC 1.2.4.2). Catalysed by 2-oxoglutarate dehydrogenase E1 component: IX92_03220.
- Links Thiamin diphosphate + 3-Methyl-2-oxobutanoic acid and 2-Methyl-1-hydroxypropyl-ThPP. 3-Methyl-2-oxobutanoic acid + Thiamin diphosphate <=> 2-Methyl-1-hydroxypropyl-ThPP + CO2 (R07599, EC 1.2.4.4). Catalysed by 2-oxoisovalerate dehydrogenase E1 component subunit alpha: IX92_21150; 2-oxoisovalerate dehydrogenase E1 component subunit beta: IX92_21155.
- Links 2-Methyl-1-hydroxypropyl-ThPP + Enzyme N6-(lipoyl)lysine and Thiamin diphosphate + [Dihydrolipoyllysine-residue (2-methylpropanoyl)transferase] S-(2-methylpropanoyl)dihydrolipoyllysine. 2-Methyl-1-hydroxypropyl-ThPP + Enzyme N6-(lipoyl)lysine <=> [Dihydrolipoyllysine-residue (2-methylpropanoyl)transferase] S-(2-methylpropanoyl)dihydrolipoyllysine + Thiamin diphosphate (R07600, EC 1.2.4.4). Catalysed by 2-oxoisovalerate dehydrogenase E1 component subunit alpha: IX92_21150; 2-oxoisovalerate dehydrogenase E1 component subunit beta: IX92_21155.
- Links Thiamin diphosphate + 4-Methyl-2-oxopentanoate and 3-Methyl-1-hydroxybutyl-ThPP. 4-Methyl-2-oxopentanoate + Thiamin diphosphate <=> 3-Methyl-1-hydroxybutyl-ThPP + CO2 (R07601, EC 1.2.4.4). Catalysed by 2-oxoisovalerate dehydrogenase E1 component subunit alpha: IX92_21150; 2-oxoisovalerate dehydrogenase E1 component subunit beta: IX92_21155.
- Links 3-Methyl-1-hydroxybutyl-ThPP + Enzyme N6-(lipoyl)lysine and Thiamin diphosphate + [Dihydrolipoyllysine-residue (2-methylpropanoyl)transferase] S-(3-methylbutanoyl)dihydrolipoyllysine. 3-Methyl-1-hydroxybutyl-ThPP + Enzyme N6-(lipoyl)lysine <=> [Dihydrolipoyllysine-residue (2-methylpropanoyl)transferase] S-(3-methylbutanoyl)dihydrolipoyllysine + Thiamin diphosphate (R07602, EC 1.2.4.4). Catalysed by 2-oxoisovalerate dehydrogenase E1 component subunit alpha: IX92_21150; 2-oxoisovalerate dehydrogenase E1 component subunit beta: IX92_21155.
- Links Thiamin diphosphate + (S)-3-Methyl-2-oxopentanoic acid and 2-Methyl-1-hydroxybutyl-ThPP. (S)-3-Methyl-2-oxopentanoic acid + Thiamin diphosphate <=> 2-Methyl-1-hydroxybutyl-ThPP + CO2 (R07603, EC 1.2.4.4). Catalysed by 2-oxoisovalerate dehydrogenase E1 component subunit alpha: IX92_21150; 2-oxoisovalerate dehydrogenase E1 component subunit beta: IX92_21155.
- Links 2-Methyl-1-hydroxybutyl-ThPP + Enzyme N6-(lipoyl)lysine and Thiamin diphosphate + [Dihydrolipoyllysine-residue (2-methylpropanoyl)transferase] S-(2-methylbutanoyl)dihydrolipoyllysine. 2-Methyl-1-hydroxybutyl-ThPP + Enzyme N6-(lipoyl)lysine <=> [Dihydrolipoyllysine-residue (2-methylpropanoyl)transferase] S-(2-methylbutanoyl)dihydrolipoyllysine + Thiamin diphosphate (R07604, EC 1.2.4.4). Catalysed by 2-oxoisovalerate dehydrogenase E1 component subunit alpha: IX92_21150; 2-oxoisovalerate dehydrogenase E1 component subunit beta: IX92_21155.
- [Dihydrolipoyllysine-residue succinyltransferase] S-glutaryldihydrolipoyllysine => Enzyme N6-(dihydrolipoyl)lysine + Glutaryl-CoA. Glutaryl-CoA + Enzyme N6-(dihydrolipoyl)lysine <=> CoA + [Dihydrolipoyllysine-residue succinyltransferase] S-glutaryldihydrolipoyllysine (R02571, EC 2.3.1.61). Catalysed by 2-oxoglutarate dehydrogenase E2 component (dihydrolipoamide succinyltransferase): IX92_03225.
- [Dihydrolipoyllysine-residue succinyltransferase] S-succinyldihydrolipoyllysine => Succinyl-CoA + Enzyme N6-(dihydrolipoyl)lysine. Succinyl-CoA + Enzyme N6-(dihydrolipoyl)lysine <=> CoA + [Dihydrolipoyllysine-residue succinyltransferase] S-succinyldihydrolipoyllysine (R02570, EC 2.3.1.61). Catalysed by 2-oxoglutarate dehydrogenase E2 component (dihydrolipoamide succinyltransferase): IX92_03225.

Modules complete in this genome
- Glycine cleavage system (M00621)
- Pyruvate oxidation, pyruvate => acetyl-CoA (M00307)
- Lipoic acid biosynthesis, plants and bacteria, octanoyl-ACP => dihydrolipoyl-E2/H (M00881)
